Organism: Amborella trichopoda
Source: MapMan bin assignment (PLAZA 5.0)

Subgroup 1 (3):
ATR0796G222, ATR0743G055, ATR0598G221

Subgroup 2 (1):
ATR0048G033

MapMan bin: Protein modification > phosphorylation > TKL protein kinase superfamily > RLCK-VIII receptor-like protein kinase families
Identifier: 18.4.1.38
Parent bin: Protein modification > phosphorylation > TKL protein kinase superfamily
Child terms with annotated genes: Protein modification > phosphorylation > TKL protein kinase superfamily > RLCK-VIII receptor-like protein kinase families > receptor-like protein kinase (RLCK-VIII) (3); Protein modification > phosphorylation > TKL protein kinase superfamily > RLCK-VIII receptor-like protein kinase families > receptor-like protein kinase (RLCK-VIII-sis) (1)
